Gluconeogenesis in Streptomyces radiopugnans

Class: Carbohydrate biosynthesis. Proteins placed by automatic annotation (unreviewed entries).

Member: phosphoenolpyruvate carboxykinase (GTP) (EC 4.1.1.32). Genes: pckG (SAMN05216481_112169, A0A1H9I152)
  oxaloacetate + GTP = phosphoenolpyruvate + GDP + CO2 [RHEA:10388]
Member: fructose-bisphosphatase (EC 3.1.3.11). Genes: SAMN05216481_11148 (A0A1H9HGC5)
  beta-D-fructose 1,6-bisphosphate + H2O = beta-D-fructose 6-phosphate + phosphate [RHEA:11064]
Member: glucose-6-phosphate isomerase (EC 5.3.1.9). Genes: pgi (SAMN05216481_101851, A0A1H9A2G1)
  alpha-D-glucose 6-phosphate = beta-D-fructose 6-phosphate [RHEA:11816]
Member: triose-phosphate isomerase (EC 5.3.1.1). Genes: tpiA (SAMN05216481_101848, A0A1H9A4E2)
  D-glyceraldehyde 3-phosphate = dihydroxyacetone phosphate [RHEA:18585]
